Organism: Thiocapsa roseopersicina. Proteins placed by automatic annotation (unreviewed entries).

Other members. Genes: SAMN05421783_105183 (A0A1H2UMI7), SAMN05421783_105184 (A0A1H2UMM0)

Pathway: poly-(R)-3-hydroxybutanoate biosynthesis (biopolymer metabolism) in Thiocapsa roseopersicina.
